# Solute transport > channels

Organism: Miscanthus sinensis
Source: MapMan bin assignment (PLAZA 5.0)

Solute transport > channels > MIP family (68):
- Misin13G020800
- Misin02G362100
- Misin19G100000
- Misin12G184100
- Misin11G166300
- MisinT005900
- Misin07G548500
- Misin04G263800
- Misin03G326300
- Misin01G248700
- Misin18G101500
- Misin07G173700
- Misin18G096400
- Misin11G149700
- Misin08G207700
- Misin02G185000
- Misin01G371600
- Misin19G156800
- Misin07G413400
- Misin01G482900
- Misin01G219200
- Misin08G270100
- Misin04G119700
- Misin03G107500
- Misin08G232800
- Misin09G092200
- Misin08G223700
- Misin02G177800
- Misin08G099400
- Misin03G107400
- Misin07G173600
- Misin12G174400
- Misin12G184000
- Misin12G151700
- Misin16G094100
- Misin19G142400
- Misin19G093400
- Misin16G134500
- Misin18G162600
- Misin16G086700
- Misin07G437200
- Misin04G119600
- Misin13G020700
- Misin06G013200
- Misin01G191100
- Misin04G119500
- Misin07G481100
- Misin11G167700
- Misin10G072400
- Misin01G517600
- Misin02G507400
- MisinT166600
- Misin01G178500
- Misin03G107600
- MisinT569700
- MisinT207400
- Misin02G233100
- Misin02G476800
- MisinT032900
- Misin06G000600
- Misin03G107200
- Misin11G147600
- Misin01G333900
- Misin17G096800
- Misin07G105400
- Misin07G435100
- Misin17G090100
- Misin04G119300

Solute transport > channels > anion channel (SLAC) (15):
Misin05G005100, Misin05G014600, Misin05G113900, Misin05G205800, Misin06G004300, Misin06G195100, Misin06G378500, Misin11G190700, Misin12G197700, Misin16G042200, Misin16G091300, Misin16G260100, Misin17G033600, Misin17G094200, MisinT097100

Solute transport > channels > anion channel (QUAC/ALMT) (14):
- Misin09G150200
- MisinT186400
- Misin11G074100
- Misin19G218600
- Misin12G079200
- Misin12G188400
- Misin11G074200
- Misin18G151300
- Misin19G142100
- Misin19G118600
- Misin11G196400
- Misin07G494400
- Misin07G440400
- Misin08G237300

Solute transport > channels > copper cation channel (COPT) (13):
- Misin02G325800
- Misin03G181000
- Misin05G285500
- Misin06G273400
- Misin06G276500
- Misin06G276600
- Misin06G276800
- Misin06G276900
- Misin09G054700
- Misin09G209400
- Misin11G073100
- Misin12G073100
- Misin16G010000

Solute transport > channels > magnesium cation transporter (MMgT) (2):
- Misin14G122300
- Misin15G138000

Solute transport > channels > calcium-dependent anion channel (Ca-ClC) (2):
- Misin06G243900
- Misin05G260800

Solute transport > channels > MCU calcium uniporter complex (11):
Misin15G010300, Misin01G427800, Misin12G140200, Misin14G021700, Misin02G439100, Misin02G170200, Misin05G310700, Misin07G404200, Misin08G198500, Misin11G133100, Misin01G186100

Solute transport > channels > fluoride anion export channel (FEX) (2):
Misin01G275800, Misin02G267600

Solute transport > channels > mechanosensitive ion channel (Piezo) (2):
- Misin06G150900
- Misin06G151000

Solute transport > channels > VIC superfamily (57):
Misin01G063300 Misin01G474100 Misin02G062200 Misin02G069000 Misin02G131900 Misin02G466500 Misin03G135700 Misin03G253000 Misin04G002400 Misin04G046900 Misin04G154300 Misin04G277000 Misin05G216900 Misin05G235500 Misin05G243400 Misin05G255100 Misin05G366600 Misin06G206100 Misin06G215700 Misin06G248300 Misin06G267200 Misin06G281100 Misin06G338900 Misin07G100700 Misin07G110100
Misin07G110200 Misin07G412800 Misin07G508000 Misin07G520200 Misin08G105200 Misin08G108300 Misin08G108400 Misin08G179200 Misin08G182000 Misin08G205800 Misin08G292100 Misin09G119000 Misin09G119200 Misin10G094900 Misin11G092800 Misin11G232700 Misin12G093400 Misin12G246700 Misin15G183200 Misin16G018800 Misin16G191800 Misin17G149200 Misin17G149300 Misin17G192800 Misin18G068500
Misin18G110200 Misin18G145900 Misin18G146000 Misin19G066900 Misin19G114000 Misin19G119500 Misin19G145500

Solute transport > channels > CorA family (27):
- Misin11G079400
- Misin05G133500
- Misin05G378400
- Misin18G209200
- Misin19G198900
- Misin05G366100
- Misin10G048900
- Misin02G481300
- Misin05G186800
- Misin12G138200
- Misin01G489800
- Misin02G073800
- Misin06G338300
- MisinT456500
- Misin01G124400
- Misin02G124300
- Misin01G080700
- Misin05G224500
- Misin06G384000
- Misin07G182600
- Misin12G083300
- Misin07G255900
- Misin06G189700
- Misin01G292900
- MisinT060500
- Misin13G172200
- Misin02G281500

Solute transport > channels > AMT family (16):
- Misin16G169500
- Misin07G370600
- Misin12G144900
- MisinT151500
- Misin01G011800
- Misin05G367000
- Misin06G311300
- Misin06G339100
- Misin17G176800
- Misin02G066400
- Misin08G160200
- Misin01G085800
- Misin11G138600
- Misin05G321600
- Misin08G135600
- Misin07G341600

Solute transport > channels > mechanosensitive ion channel (MSL) (12):
Misin01G310000, Misin01G310200, Misin07G436000, Misin07G443900, Misin07G444000, Misin08G234200, Misin08G241100, Misin12G172600, Misin12G195500, Misin18G084700, Misin19G082800, MisinT347400

Solute transport > channels > mechanosensitive cation channel (MCA) (2):
- Misin02G470400
- Misin01G477600

Solute transport > channels > calcium-permeable channel (OSCA) (20):
- Misin01G095800
- Misin01G128400
- Misin01G262300
- Misin01G490100
- Misin02G084600
- Misin02G127700
- Misin02G258600
- Misin03G014300
- Misin04G027900
- Misin05G391600
- Misin06G154900
- Misin06G399900
- Misin14G137000
- Misin14G152100
- Misin15G156700
- Misin15G204900
- Misin16G146800
- Misin16G261600
- Misin17G150700
- MisinT396800

Solute transport > channels > chloride anion channel (VCCN) (2):
- Misin01G513800
- Misin02G513100

Solute transport > channels > ligand-gated cation channel (GLR) (48):
- Misin03G034600
- Misin03G172300
- Misin03G172500
- Misin03G172600
- Misin03G224600
- Misin03G280800
- Misin04G005800
- Misin04G005900
- Misin04G006000
- Misin04G193600
- Misin04G193700
- Misin04G193800
- Misin04G194300
- Misin04G194500
- Misin04G194600
- Misin04G194700
- Misin04G194800
- Misin04G194900
- Misin04G245700
- Misin04G304300
- Misin07G014100
- Misin07G014200
- Misin07G519000
- Misin07G519300
- Misin08G011700
- Misin08G011900
- Misin08G113800
- Misin08G324700
- Misin08G325100
- Misin18G067500
- Misin18G067600
- Misin18G067800
- Misin18G067900
- Misin18G068400
- Misin18G194800
- Misin18G231600
- Misin18G232000
- Misin18G232300
- Misin19G067100
- Misin19G067500
- Misin19G067700
- Misin19G068000
- Misin19G068100
- Misin19G271200
- Misin19G271300
- Misin19G271600
- MisinT374800
- MisinT460000

Identifier: 24.3
Parent bin: Solute transport
Child terms with annotated genes: Solute transport > channels > MIP family (68); Solute transport > channels > anion channel (SLAC) (15); Solute transport > channels > anion channel (QUAC/ALMT) (14); Solute transport > channels > copper cation channel (COPT) (13); Solute transport > channels > magnesium cation transporter (MMgT) (2); Solute transport > channels > calcium-dependent anion channel (Ca-ClC) (2); Solute transport > channels > MCU calcium uniporter complex (11); Solute transport > channels > fluoride anion export channel (FEX) (2); Solute transport > channels > mechanosensitive ion channel (Piezo) (2); Solute transport > channels > VIC superfamily (57); Solute transport > channels > CorA family (27); Solute transport > channels > AMT family (16); Solute transport > channels > mechanosensitive ion channel (MSL) (12); Solute transport > channels > mechanosensitive cation channel (MCA) (2); Solute transport > channels > calcium-permeable channel (OSCA) (20); Solute transport > channels > chloride anion channel (VCCN) (2); Solute transport > channels > ligand-gated cation channel (GLR) (48)
